1,2-propanediol degradation in Geotoga petraea

Class: Polyol metabolism. Proteins placed by automatic annotation (unreviewed entries).

Member: phosphate propanoyltransferase (EC 2.3.1.222). Genes: SAMN04488588_0289 (A0A1G6I8Z4)
  propanoyl-CoA + phosphate = propanoyl phosphate + CoA [RHEA:28046]
